Pathway: Porphyrin metabolism - Entomomonas asaccharolytica
KEGG pathway eaz00860
Organism: Entomomonas asaccharolytica (Prokaryotes > Bacteria > other Gammaproteobacteria > Entomomonas)
Genes are placed on KEGG's reference pathway by orthology. The organism may not use every step.
Class: Metabolism > Metabolism of cofactors and vitamins

Porphyrins are a group of chemical compounds with the backbone ring structure consisting of four linked pyrrole units. Metal complexes of porphyrins, as well as those of corrinoids with the one-carbon shorter ring structure, play important biological roles. They include iron-containing heme, magnesium-containing chlorophyll, nickel-containing coenzyme F430 and cobalt-containing cobamide (such as vitamin B12 coenzyme) as shown in this map.

[Cobalamin biosynthesis, anaerobic, uroporphyrinogen III => sirohydrochlorin => cobyrinate a,c-diamide (module M00924, complete in this genome)]
1) Uroporphyrinogen III => Precorrin 2. 2 S-Adenosyl-L-methionine + Uroporphyrinogen III <=> 2 S-Adenosyl-L-homocysteine + Precorrin 2 (R03194, EC 2.1.1.107). Catalysed by uroporphyrin-III C-methyltransferase / precorrin-2 dehydrogenase / sirohydrochlorin ferrochelatase: cobA (JHT90_07985); uroporphyrin-III C-methyltransferase: cobA (JHT90_04265); uroporphyrin-III C-methyltransferase: JHT90_12635.
2) Precorrin 2 => Sirohydrochlorin. Precorrin 2 + NAD+ <=> Sirohydrochlorin + NADH + H+ (R03947, EC 1.3.1.76). Catalysed by uroporphyrin-III C-methyltransferase / precorrin-2 dehydrogenase / sirohydrochlorin ferrochelatase: cobA; precorrin-2 dehydrogenase: JHT90_04210.
3) Sirohydrochlorin => Cobalt-sirohydrochlorin. Sirohydrochlorin + Cobalt ion <=> Cobalt-sirohydrochlorin + 2 H+ (R05807, EC 4.99.1.3). Catalysed by sirohydrochlorin cobaltochelatase: JHT90_04270.
4) Cobalt-sirohydrochlorin => Cobalt-factor III. Cobalt-sirohydrochlorin + S-Adenosyl-L-methionine <=> Cobalt-factor III + S-Adenosyl-L-homocysteine (R05808, EC 2.1.1.151). Catalysed by precorrin-2/cobalt-factor-2 C20-methyltransferase: JHT90_04275.
5) Cobalt-factor III => Cobalt-precorrin 4. S-Adenosyl-L-methionine + Cobalt-factor III + Reduced acceptor <=> S-Adenosyl-L-homocysteine + Cobalt-precorrin 4 + Acceptor (R11580, EC 2.1.1.272). Catalysed by precorrin-3B C17-methyltransferase / cobalt-factor III methyltransferase: cobJ (JHT90_04255).
6) Cobalt-precorrin 4 => Cobalt-precorrin 5A. Cobalt-precorrin 4 + S-Adenosyl-L-methionine <=> Cobalt-precorrin 5A + S-Adenosyl-L-homocysteine (R05810, EC 2.1.1.271). Catalysed by precorrin-4/cobalt-precorrin-4 C11-methyltransferase: JHT90_04245.
7) Cobalt-precorrin 5A => Cobalt-precorrin 5B. Cobalt-precorrin 5A + H2O <=> Cobalt-precorrin 5B + Acetaldehyde (R07772, EC 3.7.1.12). Catalysed by cobalt-precorrin 5A hydrolase: cbiG (JHT90_04250).
8) Cobalt-precorrin 5B => Cobalt-precorrin 6. Cobalt-precorrin 5B + S-Adenosyl-L-methionine <=> Cobalt-precorrin 6 + S-Adenosyl-L-homocysteine (R07773, EC 2.1.1.195). Catalysed by cobalt-precorrin-5B (C1)-methyltransferase: JHT90_04230.
9) Cobalt-precorrin 6 => Cobalt-dihydro-precorrin 6. Cobalt-precorrin 6 + NADH + H+ <=> Cobalt-dihydro-precorrin 6 + NAD+ (R05812, EC 1.3.1.106). Catalysed by precorrin-6A/cobalt-precorrin-6A reductase: cobK (JHT90_04260).
10) Cobalt-dihydro-precorrin 6 => Cobalt-precorrin 7. Cobalt-dihydro-precorrin 6 + S-Adenosyl-L-methionine <=> Cobalt-precorrin 7 + S-Adenosyl-L-homocysteine + CO2 (R07774, EC 2.1.1.196). Catalysed by cobalt-precorrin-6B (C15)-methyltransferase: JHT90_04240.
11) Cobalt-precorrin 7 => Cobalt-precorrin 8. Cobalt-precorrin 7 + S-Adenosyl-L-methionine <=> Cobalt-precorrin 8 + S-Adenosyl-L-homocysteine (R07775, EC 2.1.1.289). Catalysed by cobalt-precorrin-7 (C5)-methyltransferase: JHT90_04235.
12) Cobalt-precorrin 8 <=> Cobyrinate (R05814, EC 5.4.99.60). Catalysed by precorrin-8X/cobalt-precorrin-8 methylmutase: JHT90_04225.
13) Cobyrinate => Cob(II)yrinate a,c diamide. Cobyrinate + 2 L-Glutamine + 2 ATP + 2 H2O <=> Cob(II)yrinate a,c diamide + 2 L-Glutamate + 2 ADP + 2 Orthophosphate (R05815, EC 6.3.5.11). Catalysed by cobyrinic acid a,c-diamide synthase: JHT90_04215.

[Cobalamin biosynthesis, cobyrinate a,c-diamide => cobalamin (module M00122, complete in this genome)]
1) Cob(II)yrinate a,c diamide => Adenosyl cobyrinate a,c diamide. 2 ATP + 2 Cob(II)yrinate a,c diamide + [Reduced NADPH---hemoprotein reductase] <=> 2 Triphosphate + 2 Adenosyl cobyrinate a,c diamide + [Oxidized NADPH---hemoprotein reductase] (R12184, EC 2.5.1.17). Catalysed by cob(I)alamin adenosyltransferase: JHT90_04190, JHT90_06900.
2) Adenosyl cobyrinate a,c diamide => Adenosyl cobyrinate hexaamide. Adenosyl cobyrinate a,c diamide + 4 L-Glutamine + 4 ATP + 4 H2O <=> Adenosyl cobyrinate hexaamide + 4 L-Glutamate + 4 Orthophosphate + 4 ADP (R05225, EC 6.3.5.10). Catalysed by adenosylcobyric acid synthase: JHT90_04330.
3) Adenosyl cobyrinate hexaamide => Adenosyl cobinamide. ATP + Adenosyl cobyrinate hexaamide + (R)-1-Aminopropan-2-ol <=> ADP + Orthophosphate + Adenosyl cobinamide (R07302, EC 6.3.1.10). Catalysed by adenosylcobinamide-phosphate synthase: JHT90_04220.
4) Adenosyl cobinamide => Adenosyl cobinamide phosphate. Adenosyl cobinamide + ATP <=> Adenosyl cobinamide phosphate + ADP (R05221, EC 2.7.1.156). Catalysed by adenosylcobinamide kinase / adenosylcobinamide-phosphate guanylyltransferase: cobU (JHT90_04310). Alternatively: Adenosyl cobinamide + GTP <=> Adenosyl cobinamide phosphate + GDP (R06558, EC 2.7.1.156). Catalysed by adenosylcobinamide kinase / adenosylcobinamide-phosphate guanylyltransferase: cobU.
  Alternative to steps 3-4: Adenosyl cobyrinate hexaamide => Adenosyl cobinamide phosphate. Adenosyl cobyrinate hexaamide + D-1-Aminopropan-2-ol O-phosphate + ATP <=> Adenosyl cobinamide phosphate + ADP + Orthophosphate (R06529, EC 6.3.1.10). Catalysed by adenosylcobinamide-phosphate synthase: JHT90_04220.
5) Adenosyl cobinamide phosphate => Adenosine-GDP-cobinamide. Adenosyl cobinamide phosphate + GTP <=> Adenosine-GDP-cobinamide + Diphosphate (R05222, EC 2.7.7.62). Catalysed by adenosylcobinamide kinase / adenosylcobinamide-phosphate guanylyltransferase: cobU.
6) New starting compound: Dimethylbenzimidazole => N1-(5-Phospho-alpha-D-ribosyl)-5,6-dimethylbenzimidazole. Nicotinate D-ribonucleotide + Dimethylbenzimidazole <=> Nicotinate + N1-(5-Phospho-alpha-D-ribosyl)-5,6-dimethylbenzimidazole + H+ (R04148, EC 2.4.2.21). Catalysed by nicotinate-nucleotide--dimethylbenzimidazole phosphoribosyltransferase: cobT (JHT90_04315).
7) N1-(5-Phospho-alpha-D-ribosyl)-5,6-dimethylbenzimidazole => alpha-Ribazole. N1-(5-Phospho-alpha-D-ribosyl)-5,6-dimethylbenzimidazole + H2O <=> alpha-Ribazole + Orthophosphate (R04594, EC 3.1.3.73). Catalysed by alpha-ribazole phosphatase: cobC (JHT90_04325).
8) Adenosine-GDP-cobinamide + alpha-Ribazole => Cobamide coenzyme. Cobamide coenzyme + GMP <=> Adenosine-GDP-cobinamide + alpha-Ribazole (R05223, EC 2.7.8.26). Catalysed by adenosylcobinamide-GDP ribazoletransferase: cobS (JHT90_04320).

[Heme biosynthesis, plants and bacteria, glutamate => heme (module M00121, partly present)]
1) L-Glutamate => L-Glutamyl-tRNA(Glu). tRNA(Glu) + L-Glutamate + ATP <=> L-Glutamyl-tRNA(Glu) + Diphosphate + AMP (R05578, EC 6.1.1.17). Catalysed by glutamyl-tRNA synthetase: JHT90_01585.
2) L-Glutamyl-tRNA(Glu) => (S)-4-Amino-5-oxopentanoate. Reaction R04109. No gene is listed for this step.
3) (S)-4-Amino-5-oxopentanoate => 5-Aminolevulinate. Reaction R02272. No gene is listed for this step.
4) 5-Aminolevulinate => Porphobilinogen. 2 5-Aminolevulinate <=> Porphobilinogen + 2 H2O (R00036, EC 4.2.1.24). Catalysed by porphobilinogen synthase: hemB (JHT90_12865).
5) Porphobilinogen => Hydroxymethylbilane. 4 Porphobilinogen + H2O <=> Hydroxymethylbilane + 4 Ammonia (R00084, EC 2.5.1.61). Catalysed by hydroxymethylbilane synthase: hemC (JHT90_12625).
6) Hydroxymethylbilane => Uroporphyrinogen III. Hydroxymethylbilane <=> Uroporphyrinogen III + H2O (R03165, EC 4.2.1.75). Catalysed by uroporphyrinogen-III synthase: JHT90_12630.
7) Uroporphyrinogen III => Coproporphyrinogen III. Uroporphyrinogen III <=> Coproporphyrinogen III + 4 CO2 (R03197, EC 4.1.1.37). Catalysed by uroporphyrinogen decarboxylase: hemE (JHT90_14500).
8) Coproporphyrinogen III => Protoporphyrinogen IX. Coproporphyrinogen III + Oxygen <=> Protoporphyrinogen IX + 2 CO2 + 2 H2O (R03220, EC 1.3.3.3). Catalysed by coproporphyrinogen III oxidase: hemF (JHT90_00760). Alternatively: Coproporphyrinogen III + 2 S-Adenosyl-L-methionine <=> Protoporphyrinogen IX + 2 CO2 + 2 L-Methionine + 2 5'-Deoxyadenosine (R06895, EC 1.3.98.3). Catalysed by oxygen-independent coproporphyrinogen III oxidase: hemN (JHT90_00935), JHT90_01750.
9) Protoporphyrinogen IX => Protoporphyrin. Protoporphyrinogen IX + 3 Quinone <=> Protoporphyrin + 3 Hydroquinone (R09489, EC 1.3.5.3). Catalysed by menaquinone-dependent protoporphyrinogen oxidase: hemG (JHT90_07035), hemG (JHT90_07970).
10) Protoporphyrin => Heme. Protoporphyrin + Fe2+ <=> Heme + 2 H+ (R00310, EC 4.98.1.1). Catalysed by protoporphyrin/coproporphyrin ferrochelatase: hemH (JHT90_10205).

[Cobalamin biosynthesis, aerobic, uroporphyrinogen III => precorrin 2 => cobyrinate a,c-diamide (module M00925, partly present)]
1) Uroporphyrinogen III => Precorrin 2. Reaction R03194 (cobA, JHT90_12635), as in step 1 of module M00924.
2) Precorrin 2 => Precorrin 3A. S-Adenosyl-L-methionine + Precorrin 2 <=> S-Adenosyl-L-homocysteine + Precorrin 3A + H+ (R03948, EC 2.1.1.130). Catalysed by precorrin-2/cobalt-factor-2 C20-methyltransferase: JHT90_04275.
3) Precorrin 3A => Precorrin 3B. Reaction R05217. No gene is listed for this step.
4) Precorrin 3B => Precorrin 4. S-Adenosyl-L-methionine + Precorrin 3B <=> S-Adenosyl-L-homocysteine + Precorrin 4 (R05180, EC 2.1.1.131). Catalysed by precorrin-3B C17-methyltransferase / cobalt-factor III methyltransferase: cobJ.
5) Precorrin 4 => Precorrin 5. S-Adenosyl-L-methionine + Precorrin 4 <=> S-Adenosyl-L-homocysteine + Precorrin 5 (R05181, EC 2.1.1.133). Catalysed by precorrin-4/cobalt-precorrin-4 C11-methyltransferase: JHT90_04245.
6) Precorrin 5 => Precorrin 6X. Reaction R05219. No gene is listed for this step.
7) Precorrin 6X => Precorrin 6Y. Precorrin 6Y + NADP+ <=> Precorrin 6X + NADPH + H+ (R05150, EC 1.3.1.54). Catalysed by precorrin-6A/cobalt-precorrin-6A reductase: cobK.
8) Precorrin 6Y => Precorrin 8X. Reaction R05149. No gene is listed for this step.
9) Precorrin 8X <=> Hydrogenobyrinate (R05177, EC 5.4.99.61). Catalysed by precorrin-8X/cobalt-precorrin-8 methylmutase: JHT90_04225.
10) Hydrogenobyrinate => Hydrogenobyrinate a,c diamide. Hydrogenobyrinate + 2 L-Glutamine + 2 ATP + 2 H2O <=> Hydrogenobyrinate a,c diamide + 2 Orthophosphate + 2 L-Glutamate + 2 ADP (R05224, EC 6.3.5.9). Catalysed by cobyrinic acid a,c-diamide synthase: JHT90_04215.
11) Hydrogenobyrinate a,c diamide => Cob(II)yrinate a,c diamide. Reaction R05227. No gene is listed for this step.

[Further reactions]
  Coproporphyrin III => Fe-coproporphyrin III. Fe-coproporphyrin III + 2 H+ <=> Coproporphyrin III + Fe2+ (R11329, EC 4.99.1.9). Catalysed by protoporphyrin/coproporphyrin ferrochelatase: hemH.
  Glycine => 5-Aminolevulinate. Succinyl-CoA + Glycine <=> 5-Aminolevulinate + CoA + CO2 (R00830, EC 2.3.1.37). Catalysed by 5-aminolevulinate synthase: hemA (JHT90_04760).
  Sirohydrochlorin => Siroheme. Siroheme + 2 H+ <=> Fe2+ + Sirohydrochlorin (R02864, EC 4.99.1.4). Catalysed by uroporphyrin-III C-methyltransferase / precorrin-2 dehydrogenase / sirohydrochlorin ferrochelatase: cobA.
  Cob(I)yrinate a,c diamide => Adenosyl cobyrinate a,c diamide. Cob(I)yrinate a,c diamide + ATP <=> Adenosyl cobyrinate a,c diamide + Triphosphate (R05220, EC 2.5.1.17). Catalysed by cob(I)alamin adenosyltransferase: JHT90_04190, JHT90_06900.
  Uroporphyrinogen I => Coproporphyrinogen I. Uroporphyrinogen I <=> Coproporphyrinogen I + 4 CO2 (R04972, EC 4.1.1.37). Catalysed by uroporphyrinogen decarboxylase: hemE.
  Fe2+ => Fe3+. Oxygen + 4 Fe2+ + 4 H+ <=> 4 Fe3+ + 2 H2O (R00078, EC 1.16.3.1). Catalysed by bacterioferritin: bfr (JHT90_00410), JHT90_03225, bfr (JHT90_13835).
  Heme => Heme O. Heme + H2O + trans,trans-Farnesyl diphosphate <=> Heme O + Diphosphate (R07411, EC 2.5.1.141). Catalysed by heme o synthase: cyoE (JHT90_00875).
  Cob(I)alamin => Cobamide coenzyme. ATP + Cob(I)alamin <=> Triphosphate + Cobamide coenzyme (R01492, EC 2.5.1.154, 2.5.1.17). Catalysed by cob(I)alamin adenosyltransferase: JHT90_04190, JHT90_06900; ethanolamine utilization cobalamin adenosyltransferase: eutT (JHT90_05735).
  L-Threonine O-3-phosphate => D-1-Aminopropan-2-ol O-phosphate. L-Threonine O-3-phosphate <=> D-1-Aminopropan-2-ol O-phosphate + CO2 (R06530, EC 4.1.1.81). Catalysed by threonine-phosphate decarboxylase: JHT90_04305.
  Cobinamide => Adenosyl cobinamide. ATP + Cobinamide <=> Triphosphate + Adenosyl cobinamide (R07268, EC 2.5.1.17). Catalysed by cob(I)alamin adenosyltransferase: JHT90_04190, JHT90_06900.

[Compounds on the reference map, across all species]
L-Glutamate; Heme; Glycine; L-Threonine; Cobamide coenzyme; 5-Aminolevulinate; Bilirubin; Biliverdin; Cytochrome c; Cob(II)alamin; Siroheme; Cob(I)alamin; Porphobilinogen; Aquacob(III)alamin; Hydroxymethylbilane; Uroporphyrinogen III; Protoporphyrinogen IX; Hemoglobin; Chlorophyllide; Protoporphyrin; Precorrin 2; Uroporphyrin III; 4,5-Dioxopentanoate; Cyanocobalamin; Protochlorophyllide; L-Glutamyl-tRNA(Glu); Transferrin[Fe(II)]2; Dimethylbenzimidazole; Transferrin[Fe(III)]2; (R)-1-Aminopropan-2-ol; Coproporphyrinogen III; Aminoimidazole ribotide; Magnesium protoporphyrin; (S)-4-Amino-5-oxopentanoate; D-1-Aminopropan-2-ol O-phosphate; Magnesium protoporphyrin monomethyl ester; N1-(5-Phospho-alpha-D-ribosyl)-5,6-dimethylbenzimidazole; Chlorophyll a; Chlorophyll b; Uroporphyrinogen I; Uroporphyrin I; Coproporphyrinogen I; Coproporphyrin I; Coproporphyrin III; Precorrin 3A; Cobyrinate; Cobinamide; alpha-Ribazole; Coenzyme F430; Sirohydrochlorin; Apoferritin; Apotransferrin; Oxyhemoglobin; Myoglobin; Cytochrome a; Catalase; Peroxidase; (3Z)-Phycocyanobilin; Bilirubin beta-diglucuronide; L-Urobilinogen; I-Urobilinogen; D-Urobilinogen; L-Urobilin; Urobilin; D-Urobilin; Pheophytin a; Bacteriopheophytin; (3Z)-Phycoerythrobilin; (3Z)-Phytochromobilin; Precorrin 6Y; Precorrin 6X; Hydrogenobyrinate; Precorrin 3B; Precorrin 4; Precorrin 8X; Precorrin 5; Hydrogenobyrinate a,c diamide; Cob(II)yrinate a,c diamide; Cob(I)yrinate a,c diamide; Adenosyl cobyrinate a,c diamide; Adenosyl cobyrinate hexaamide; Adenosyl cobinamide; Adenosyl cobinamide phosphate; Adenosine-GDP-cobinamide; Bacteriochlorophyll a; Bacteriochlorophyll b; Cobalt-sirohydrochlorin; Cobalt-precorrin 4; Cobalt-precorrin 6; Cobalt-dihydro-precorrin 6; Cobalt-precorrin 8; 15,16-Dihydrobiliverdin; 13(1)-Hydroxy-magnesium-protoporphyrin IX 13-monomethyl ester; 13(1)-Oxo-magnesium-protoporphyrin IX 13-monomethyl ester; Divinylprotochlorophyllide; Divinyl chlorophyllide a; Divinylchlorophyll a; Zn-Bacteriochlorophyll a; L-Threonine O-3-phosphate; Fe2+; Fe3+; Heme A; Heme O; Cobalt-precorrin 5A; Cobalt-precorrin 5B; Cobalt-precorrin 7; 7(1)-Hydroxychlorophyllide a; Chlorophyllide b; Cobalt-factor III; Pheophorbide a; Red chlorophyll catabolite; Pyropheophorbide a; Primary fluorescent chlorophyll catabolite; 7(1)-Hydroxychlorophyll a; 3-Vinylbacteriochlorophyllide a; 3-Hydroxyethylbacteriochlorophyllide a; 3-Hydroxyethylchlorophyllide a; Bacteriochlorophyllide a; Bacteriochlorophyllide b; 8-Ethyl-12-methyl-3-vinylbacteriochlorophyllide d; Bacteriochlorophyllide d; Bacteriochlorophyllide c; Bacteriochlorophyll d; Bacteriochlorophyll c; Ferritin; 5-Oxo-delta-bilirubin; Geranylgeranyl bacteriochlorophyllide a; Fe-coproporphyrin III; 8,12-Diethyl-3-vinylbacteriochlorophyllide d; 12-Ethyl-8-propyl-3-vinylbacteriochlorophyllide d; 12-Ethyl-8-isobutyl-3-vinylbacteriochlorophyllide d; 8-Ethyl-12-methylbacteriochlorophyllide d; 8,12-Diethylbacteriochlorophyllide d; 12-Ethyl-8-propylbacteriochlorophyllide d; 12-Ethyl-8-isobutylbacteriochlorophyllide d; Geranylgeranyl bacteriochlorophyllide b; Nickel-sirohydrochlorin; Nickel-sirohydrochlorin a,c-diamide; 15,17(3)-Seco-F430-17(3)-acid; Bacteriochlorophyllide e; Biliverdin-IX-delta; Biliverdin-IX-beta; 5-Hydroxybenzimidazole; 12,18-Didecarboxysiroheme; Dihydro-heme d1; Heme d1; 5-Methoxybenzimidazole; 5-Methoxy-6-methylbenzimidazole

[Modules complete in this genome]
  Cobalamin biosynthesis, cobyrinate a,c-diamide => cobalamin (M00122)
  Cobalamin biosynthesis, anaerobic, uroporphyrinogen III => sirohydrochlorin => cobyrinate a,c-diamide (M00924)

[Related pathways]
  Purine metabolism; Alanine, aspartate and glutamate metabolism; Glycine, serine and threonine metabolism; Riboflavin metabolism
